One subsystem of EMBL GEMs Soonwooa buanensis DSM 22323, a genome-scale metabolic model of Soonwooa buanensis DSM 22323: 6 reactions and 7 genes.
The model file names no subsystems; reactions are grouped by the subsystem or pathway that their identifiers have in BiGG, VMH, KEGG or MetaCyc, so a group may be only a fragment of its pathway.

1. Isocitrate lyase, EC 4.1.3.1
   Isocitrate -> Glyoxylate + Succinate  (cytosol)
   Genes: WP_079666927.1

2. Malic enzyme (NADP), EC 1.1.1.40
   L-Malate + NADP+ -> CO2 + NADPH + Pyruvate  (cytosol)
   Genes: WP_079667390.1

3. Inorganic diphosphatase, EC 3.6.1.1
   H2O + Diphosphate -> H+ + 2 Phosphate  (cytosol)
   Genes: WP_079666933.1 or WP_079667432.1 or WP_079667521.1

4. Inorganic triphosphatase, EC 3.6.1.25
   H2O + Inorganic triphosphate -> H+ + Phosphate + Diphosphate  (cytosol)
   Genes: WP_079667432.1 or WP_079667521.1

5. Phosphoenolpyruvate carboxylase, EC 4.1.1.31
   CO2 + H2O + Phosphoenolpyruvate -> H+ + Oxaloacetate + Phosphate  (cytosol)
   Genes: WP_079666297.1

6. Phosphoenolpyruvate carboxykinase, EC 4.1.1.49
   ATP + Oxaloacetate -> ADP + CO2 + Phosphoenolpyruvate  (cytosol)
   Genes: WP_079666547.1

Genes: WP_079666927.1, WP_079667390.1, WP_079666933.1, WP_079667432.1, WP_079667521.1, WP_079666297.1, WP_079666547.1

Subsystem: Anaplerotic Reactions